EMBL GEMs Brevibacterium sandarakinum DSM 22082: Amino Acid Metabolism
Organism: Brevibacterium sandarakinum DSM 22082
3 reactions and 5 genes.
The model file names no subsystems; reactions are grouped by the subsystem or pathway that their identifiers have in BiGG, VMH, KEGG or MetaCyc, so a group may be only a fragment of its pathway.

1. L-alanine dehydrogenase (ALAD_L), EC 1.4.1.1
   L-Alanine + H2O + NAD+ => H+ + NADH + Ammonium + Pyruvate  (cytosol)
   Genes: WP_092102128.1 or WP_092108445.1

2. PUTA3, EC 1.2.1.88
   L-Glutamate 5-semialdehyde + H2O + NAD+ => L-Glutamate + 2 H+ + NADH  (cytosol)
   Genes: WP_092108785.1

3. Ornithine transacetylase (ORNTAC), EC 2.3.1.35
   N2-Acetyl-L-ornithine + L-Glutamate <=> N-Acetyl-L-glutamate + Ornithine  (cytosol)
   Genes: WP_092104813.1 or WP_092107507.1

Genes: WP_092102128.1, WP_092108445.1, WP_092104813.1, WP_092107507.1, WP_092108785.1